Organism: Zymomonas mobilis sub mobilis NCIMB 11163, genome GCF_000024245.1 (Alphaproteobacteria); 8 of 16 orthologous groups of one pathway present.

- RpoA, DNA-directed RNA polymerase, alpha subunit/40 kD subunit (COG0202): ZA10_RS03680 (WP_011240447.1, 353 aa)
- RpoB, DNA-directed RNA polymerase, beta subunit/140 kD subunit (COG0085): ZA10_RS02800 (WP_023593261.1, 1401 aa)
- RpoC, DNA-directed RNA polymerase, beta' subunit/160 kD subunit (COG0086): ZA10_RS02795 (WP_011240615.1, 1391 aa)
- RpoD, DNA-directed RNA polymerase, sigma subunit (sigma70/sigma32) (COG0568): ZA10_RS02715 (WP_011240630.1, 302 aa), ZA10_RS08195 (WP_015740301.1, 671 aa)
- RpoE, DNA-directed RNA polymerase specialized sigma subunit, sigma24 family (COG1595): ZA10_RS09195 (WP_014849443.1, 264 aa), ZA10_RS09200 (WP_011241187.1, 232 aa)
- RpoN, DNA-directed RNA polymerase specialized sigma subunit, sigma54 homolog (COG1508): ZA10_RS04880 (WP_012817405.1, 499 aa)
- RpoZ, DNA-directed RNA polymerase, subunit K/omega (COG1758): ZA10_RS07725 (WP_011241466.1, 125 aa)
- FliA, DNA-directed RNA polymerase specialized sigma subunit (COG1191): ZA10_RS03280 (WP_044098888.1, 233 aa)
Not found in this genome: RpoE (COG3343), RpoEps (COG5503), RpoF (COG1460), RPB5 (COG2012), RPB7 (COG1095), RPB9 (COG1594), RPB11 (COG1761), RPC10 (COG1996)

Pathway or system: RNA polymerase.
